Organism: Zoysia japonica ssp. nagirizaki
Source: MapMan bin assignment (PLAZA 5.0)

Genes assigned to this bin (1):
- Zjn_sc00028.1.g04400.1.am.mkhc

MapMan bin: Protein biosynthesis > ribosome biogenesis > large ribosomal subunit (LSU) > LSU processome > pre-60S ribosomal subunit nuclear export > export factor (MRT4)
Identifier: 17.1.2.2.2.6
Parent bin: Protein biosynthesis > ribosome biogenesis > large ribosomal subunit (LSU) > LSU processome > pre-60S ribosomal subunit nuclear export
